3,4-dihydroxybenzoate biosynthesis in Caballeronia arvi

Class: Aromatic compound metabolism. Proteins placed by automatic annotation (unreviewed entries).

Sub-pathway: 3,4-dihydroxybenzoate from 3-dehydroquinate
Step 2 of 2: 3-dehydroshikimate dehydratase (EC 4.2.1.118). Genes: AWB74_00891 (A0A158FTS9)
  3-dehydroshikimate = 3,4-dihydroxybenzoate + H2O [RHEA:24848]
